IRAK3: predicted functional interactions
Reactome functional interaction network. Organism: Homo sapiens.

IRAK3 has a predicted functional interaction (classifier score) with IRAK2 (0.98).